One subsystem of EMBL GEMs Nocardiopsis dassonvillei subsp dassonvillei DSM 43111, a genome-scale metabolic model of Nocardiopsis dassonvillei subsp dassonvillei DSM 43111: 40 reactions and 33 genes.
The model file names no subsystems; reactions are grouped by the subsystem or pathway that their identifiers have in BiGG, VMH, KEGG or MetaCyc, so a group may be only a fragment of its pathway.

reaction | equation | compartment | EC | gene rule | PMID
4 aminobutyrate reversible transport in via proton symport | 4-Aminobutanoate [extracellular space] + H+ [extracellular space] <-> 4-Aminobutanoate [cytosol] + H+ [cytosol] | several | - | ACSUPP_RS24860 | -
Acetaldehyde reversible transport | Acetaldehyde [extracellular space] <-> Acetaldehyde [cytosol] | several | - | none (spontaneous) | -
L alanine reversible transport via proton symport | L-Alanine [extracellular space] + H+ [extracellular space] <-> L-Alanine [cytosol] + H+ [cytosol] | several | - | ACSUPP_RS04895 or ACSUPP_RS21965 or ACSUPP_RS09780 | -
Alanine-Sodium symporter | L-Alanine [extracellular space] + Sodium [extracellular space] -> L-Alanine [cytosol] + Sodium [cytosol] | several | - | ACSUPP_RS04895 | -
D arabinose reversible transport | D Arabinose [extracellular space] <-> D Arabinose [cytosol] | several | - | - | -
L arganine reversible transport via proton symport | L-Arginine [extracellular space] + H+ [extracellular space] -> L-Arginine [cytosol] + H+ [cytosol] | several | - | ACSUPP_RS26075 | -
ARGtiDF | L-Arginine [extracellular space] <-> L-Arginine [cytosol] | several | - | ACSUPP_RS17905 | -
Aspartate transport via proton symport (2 H) | L-Aspartate [extracellular space] + 2 H+ [extracellular space] -> L-Aspartate [cytosol] + 2 H+ [cytosol] | several | - | dctA | -
Benzoate transport (diffusion) | Benzoate [extracellular space] <-> Benzoate [cytosol] | several | - | none (spontaneous) | -
Choline transport via proton symport | Choline [extracellular space] + H+ [extracellular space] <-> Choline [cytosol] + H+ [cytosol] | several | - | WP_013155276.1 | -
CO2 transporter via diffusion | CO2 [extracellular space] <-> CO2 [cytosol] | several | - | none (spontaneous) | -
D lactate transport via proton symport | H+ [extracellular space] + D-Lactate [extracellular space] <-> H+ [cytosol] + D-Lactate [cytosol] | several | - | WP_013151377.1 | -
Ethanolamine transport via diffusion  extracellular | Ethanolamine [extracellular space] <-> Ethanolamine [cytosol] | several | - | - | -
Fumarate transport via proton symport (2 H) | Fumarate [extracellular space] + 2 H+ [extracellular space] -> Fumarate [cytosol] + 2 H+ [cytosol] | several | - | dctA | -
Glyceraldehyde facilitated diffusion | D-Glyceraldehyde [extracellular space] <-> D-Glyceraldehyde [cytosol] | several | - | - | -
Glycolate transport via proton symport, reversible | Glycolate [extracellular space] + H+ [extracellular space] <-> Glycolate [cytosol] + H+ [cytosol] | several | - | WP_013151377.1 | -
Glycerol transport via channel | Glycerol [cytosol] <-> Glycerol [extracellular space] | several | - | ACSUPP_RS17760 | -
Glycine reversible transport via proton symport | Glycine [extracellular space] + H+ [extracellular space] <-> Glycine [cytosol] + H+ [cytosol] | several | - | ACSUPP_RS04895 | -
Guanine reversible transport via proton symport | Guanine [extracellular space] + H+ [extracellular space] -> Guanine [cytosol] + H+ [cytosol] | several | - | WP_013155180.1 | -
H2O transport via diffusion | H2O [extracellular space] <-> H2O [cytosol] | several | - | none (spontaneous) | -
H2St | Hydrogen sulfide [extracellular space] <-> Hydrogen sulfide [cytosol] | several | - | none (spontaneous) | -
Hypoxanthine reversible transport via proton symport | H+ [extracellular space] + Hypoxanthine [extracellular space] -> H+ [cytosol] + Hypoxanthine [cytosol] | several | - | WP_013155180.1 | -
L-idonate transport via proton symport, reversible | H+ [extracellular space] + L-Idonate [extracellular space] <-> H+ [cytosol] + L-Idonate [cytosol] | several | 3.6.3 | ACSUPP_RS23545 | -
Potassium reversible transport  via proton symport | H+ [extracellular space] + Potassium [extracellular space] -> H+ [cytosol] + Potassium [cytosol] | several | - | ACSUPP_RS05350 or ACSUPP_RS13630 or (ACSUPP_RS05350 and WP_013152670.1) | -
L lactate reversible transport via proton symport | H+ [extracellular space] + L-Lactate [extracellular space] <-> H+ [cytosol] + L-Lactate [cytosol] | several | - | WP_013151377.1 | -
LYStiDF | L-Lysine [extracellular space] <-> L-Lysine [cytosol] | several | - | ACSUPP_RS17905 | -
Malate transport via proton symport (2 H) | 2 H+ [extracellular space] + L-Malate [extracellular space] -> 2 H+ [cytosol] + L-Malate [cytosol] | several | - | dctA | -
Maltotetraose transport via ABC system | ATP [cytosol] + H2O [cytosol] + Maltotetraose [extracellular space] -> ADP [cytosol] + H+ [cytosol] + Maltotetraose [cytosol] + Phosphate [cytosol] | several | 3.6.3 | WP_013151745.1 and WP_013151746.1 and ACSUPP_RS08500 | -
Sodium proton antiporter  HNA is 11 | Sodium [cytosol] + H+ [extracellular space] -> H+ [cytosol] + Sodium [extracellular space] | several | - | WP_013151396.1 or WP_013152665.1 or ACSUPP_RS17155 or WP_013155879.1 or ACSUPP_RS09370 or WP_041552438.1 or WP_041553369.1 or ACSUPP_RS09365 | -
Ammonia reversible transport | Ammonium [extracellular space] <-> Ammonium [cytosol] | several | - | ACSUPP_RS06825 (can also be spontaneous) | -
NO transport (diffusion) | Nitric oxide [extracellular space] <-> Nitric oxide [cytosol] | several | - | - | -
O2 transport  diffusion | O2 [extracellular space] <-> O2 [cytosol] | several | - | none (spontaneous) | -
Phosphate reversible transport via symport | H+ [extracellular space] + Phosphate [extracellular space] <-> H+ [cytosol] + Phosphate [cytosol] | several | - | ACSUPP_RS13555 or WP_013155642.1 | -
Pantothenate reversible transport via proton symport | H+ [extracellular space] + (R)-Pantothenate [extracellular space] <-> H+ [cytosol] + (R)-Pantothenate [cytosol] | several | - | WP_013155129.1 | -
L proline reversible transport via proton symport | H+ [extracellular space] + L-Proline [extracellular space] <-> H+ [cytosol] + L-Proline [cytosol] | several | - | ACSUPP_RS02880 or putP | -
Na+/Proline-L symporter | Sodium [extracellular space] + L-Proline [extracellular space] -> Sodium [cytosol] + L-Proline [cytosol] | several | - | putP | -
Spermidine transport out via proton antiport | Spermidine [cytosol] + H+ [extracellular space] -> H+ [cytosol] + Spermidine [extracellular space] | several | - | - | -
Succinate transport via proton symport (2 H) | 2 H+ [extracellular space] + Succinate [extracellular space] -> 2 H+ [cytosol] + Succinate [cytosol] | several | - | dctA | -
Ornithine transport via diffusion | Ornithine [extracellular space] <-> Ornithine [cytosol] | several | - | ACSUPP_RS17905 | -
Putrescine/ornithine antiporter | Ornithine [cytosol] + Putrescine [extracellular space] <-> Putrescine [cytosol] + Ornithine [extracellular space] | several | - | WP_013151300.1 | -

Subsystem: Transport, extracellular